MapMan bin: Protein homeostasis > ubiquitin-proteasome system > ubiquitin-fold protein conjugation > Cullin-based ubiquitylation complexes > CUL3-BTB E3 ubiquitin ligase complexes > BTB/POZ substrate adaptor activities > substrate adaptor (BPM)
Species: Arabidopsis thaliana
Database: MapMan bin assignment (PLAZA 5.0)
Identifier: 19.2.2.8.2.2.6
Parent bin: Protein homeostasis > ubiquitin-proteasome system > ubiquitin-fold protein conjugation > Cullin-based ubiquitylation complexes > CUL3-BTB E3 ubiquitin ligase complexes > BTB/POZ substrate adaptor activities

Genes assigned to this bin (6):
BPM1, BPM2, BPM3, BPM4, BPM5, BPM6
